Meiosis - yeast in Saccharomyces cerevisiae S288C
Subsystem of ecMitoYeast_batch_w_carriers (mitoYeast-GEM), a genome-scale metabolic model of Saccharomyces cerevisiae S288C. It holds 5 reactions and 22 genes.

- D-fructose [extracellular] + H+ [extracellular] => D-fructose [cytoplasm] + H+ [cytoplasm]. D-fructose transport, encoded by HXT15 [YDL245C] or HXT7 [YDR342C] or HXT6 [YDR343C] or HXT3 [YDR345C] or HXT13 [YEL069C] or HXT10 [YFL011W] or HXT4 [YHR092C] or HXT1 [YHR094C] or HXT5 [YHR096C] or HXT8 [YJL214W] or HXT9 [YJL219W] or HXT16 [YJR158W] or HXT2 [YMR011W] or HXT17 [YNR072W] or HXT11 [YOL156W].
- D-galactose [extracellular] + H+ [extracellular] => D-galactose [cytoplasm] + H+ [cytoplasm]. D-galactose transport, encoded by STL1 [YDR536W] or HXT10 [YFL011W] or HXT9 [YJL219W] or GAL2 [YLR081W] or HXT14 [YNL318C] or HXT11 [YOL156W].
- D-mannose [extracellular] + H+ [extracellular] => D-mannose [cytoplasm] + H+ [cytoplasm]. D-mannose transport, encoded by HXT15 [YDL245C] or HXT7 [YDR342C] or HXT6 [YDR343C] or HXT3 [YDR345C] or HXT13 [YEL069C] or HXT10 [YFL011W] or HXT4 [YHR092C] or HXT1 [YHR094C] or HXT5 [YHR096C] or HXT8 [YJL214W] or HXT9 [YJL219W] or HXT16 [YJR158W] or HXT2 [YMR011W] or HXT17 [YNR072W] or HXT11 [YOL156W].
- D-glucose [extracellular] => D-glucose [cytoplasm]. glucose transport, encoded by HXT15 [YDL245C] or MPH2 [YDL247W] or HXT7 [YDR342C] or HXT6 [YDR343C] or HXT3 [YDR345C] or STL1 [YDR536W] or HXT13 [YEL069C] or HXT10 [YFL011W] or HXT4 [YHR092C] or HXT1 [YHR094C] or HXT5 [YHR096C] or HXT8 [YJL214W] or HXT9 [YJL219W] or HXT16 [YJR158W] or MPH3 [YJR160C] or GAL2 [YLR081W] or HXT2 [YMR011W] or HXT17 [YNR072W] or HXT11 [YOL156W] or CIN10 [YDR387C].
- ATP + 8.1699e-06 holo_prot_P08678 => 3',5'-cyclic AMP + diphosphate in the cytoplasm. adenylate cyclase (No1), encoded by CYR1 [YJL005W].

Genes: HXT15, HXT7, HXT6, HXT3, HXT13, HXT10, HXT4, HXT1, HXT5, HXT8, HXT9, HXT16, HXT2, HXT17, HXT11, STL1, GAL2, HXT14, MPH2, MPH3, CIN10, CYR1